A KEGG organism pathway
Organism: Corynebacterium breve (Prokaryotes > Bacteria > Actinomycetota > Corynebacterium)
Derived from the reference map by orthology, which does not show that the pathway is active here.

[Reactions]
- N-Monomethyl-2-aminoethylphosphonate => Phosphonoacetaldehyde. N-Monomethyl-2-aminoethylphosphonate + Oxygen + H2O <=> Phosphonoacetaldehyde + Methylamine + Hydrogen peroxide (R13384, EC 1.5.3.27). Catalysed by 2-(methylaminoethyl)phosphonate oxidase: QP027_08295.
- 2-Aminoethylphosphonate => Phosphonoacetaldehyde. 2-Aminoethylphosphonate + Oxygen + H2O <=> Phosphonoacetaldehyde + Ammonia + Hydrogen peroxide (R13389, EC 1.5.3.27). Catalysed by 2-(methylaminoethyl)phosphonate oxidase: QP027_08295.

Name of this pathway: Phosphonate and phosphinate metabolism - Corynebacterium breve
KEGG pathway cbre00440
Class: Metabolism > Metabolism of other amino acids
